Organism: Rattus norvegicus (translated from human by orthology)
Evidence: text mining, prediction, high-throughput screens or automatic expansion of pathway diagrams; not curated as such by hand

Text-mined or predicted regulation:
Phosphorylation at Ser636 by Gsk3b [KEA; PMID 17570479]; A6JJR8 [KEA; PMID 17570479]; A0A8I6A6S0 [PhosphoNetworks]; A6K295 [PhosphoNetworks]
Phosphorylation at Thr639 by A6JJR8 [KEA; PMID 17570479]; Prkcb [KEA; PMID 17570479]
Phosphorylation at Ser1108 by A6JJR8 [KEA; PMID 17570479]

Target: Rbl2
Identifier: O55081
Protein name: Retinoblastoma-like protein 2